Nucleotide metabolism > deoxynucleotides > catabolism > deoxyguanidine triphosphatase (VEN4)
Utricularia gibba, MapMan bin assignment (PLAZA 5.0)

Identifier: 6.3.3.3
Parent bin: Nucleotide metabolism > deoxynucleotides > catabolism

Genes assigned to this bin (2):
- unitig_62.g23158
- unitig_8.g3167
